Organism: Clostridium muellerianum. Proteins placed by automatic annotation (unreviewed entries).

Sub-pathway: FAD from FMN
Step 1 of 1: FAD synthase (EC 2.7.7.2); riboflavin kinase (EC 2.7.1.26). Genes: HBE96_24270 (A0A7Y0ELJ7)
  FMN + ATP + H(+) = FAD + diphosphate [RHEA:17237]
  riboflavin + ATP = FMN + ADP + H(+) [RHEA:14357]

Pathway: FAD biosynthesis (cofactor biosynthesis) in Clostridium muellerianum.
